Glycolysis in Pontibacillus yanchengensis Y32

Class: Carbohydrate degradation. Proteins placed by automatic annotation (unreviewed entries).

Sub-pathway: D-glyceraldehyde 3-phosphate and glycerone phosphate from D-glucose
Step 2 of 4: glucose-6-phosphate isomerase (EC 5.3.1.9). Genes: pgi (N782_14330, A0A0A2T8C0)
  alpha-D-glucose 6-phosphate = beta-D-fructose 6-phosphate [RHEA:11816]
Step 3 of 4: 6-phosphofructokinase (EC 2.7.1.11). Genes: pfkA (N782_03040, A0A0A2TDH4)
  beta-D-fructose 6-phosphate + ATP = beta-D-fructose 1,6-bisphosphate + ADP + H(+) [RHEA:16109]
Step 4 of 4: fructose-bisphosphate aldolase (EC 4.1.2.13). Genes: fda (N782_10970, A0A0A2TA09)
  beta-D-fructose 1,6-bisphosphate = D-glyceraldehyde 3-phosphate + dihydroxyacetone phosphate [RHEA:14729]

Sub-pathway: D-glyceraldehyde 3-phosphate from glycerone phosphate
Step 1 of 1: triose-phosphate isomerase (EC 5.3.1.1). Genes: tpiA (N782_09800, A0A0A2TBI1)
  D-glyceraldehyde 3-phosphate = dihydroxyacetone phosphate [RHEA:18585]

Sub-pathway: pyruvate from D-glyceraldehyde 3-phosphate
Step 2 of 5: phosphoglycerate kinase (EC 2.7.2.3). Genes: pgk (N782_09805, A0A0A2TUE7)
  (2R)-3-phosphoglycerate + ATP = (2R)-3-phospho-glyceroyl phosphate + ADP [RHEA:14801]
Step 3 of 5: phosphoglycerate mutase (2,3-diphosphoglycerate-dependent) (EC 5.4.2.11); phosphoglycerate mutase (2,3-diphosphoglycerate-independent) (EC 5.4.2.12). Genes: gpmI (N782_09795, A0A0A2TEQ5)
  (2R)-2-phosphoglycerate = (2R)-3-phosphoglycerate [RHEA:15901]
Step 4 of 5: phosphopyruvate hydratase (EC 4.2.1.11). Genes: eno (N782_09790, A0A0A2TAR2)
  (2R)-2-phosphoglycerate = phosphoenolpyruvate + H2O [RHEA:10164]
Step 5 of 5: pyruvate kinase (EC 2.7.1.40). Genes: N782_03035 (A0A0A2TGR0)
  pyruvate + ATP = phosphoenolpyruvate + ADP + H(+) [RHEA:18157]
